Organism: Blastomyces parvus. Proteins placed by automatic annotation (unreviewed entries).

Sub-pathway: L-threonine from L-aspartate
Step 2 of 5: aspartate-semialdehyde dehydrogenase (EC 1.2.1.11). Genes: GX51_02993 (A0A2B7X970)
  L-aspartate 4-semialdehyde + phosphate + NADP(+) = 4-phospho-L-aspartate + NADPH + H(+) [RHEA:24284]
Step 3 of 5: homoserine dehydrogenase (EC 1.1.1.3). Genes: GX51_03693 (A0A2B7X5G0)
  L-homoserine + NADP(+) = L-aspartate 4-semialdehyde + NADPH + H(+) [RHEA:15761]
Step 4 of 5: homoserine kinase (EC 2.7.1.39). Genes: GX51_04807 (A0A2B7WRU2)
  L-homoserine + ATP = O-phospho-L-homoserine + ADP + H(+) [RHEA:13985]

Not placed at a step:
Other members. Genes: GX51_00321 (A0A2B7XEH2)

Pathway: L-threonine biosynthesis (amino-acid biosynthesis) in Blastomyces parvus.
